# Aminobenzoate degradation - Acidovorax carolinensis NA2
KEGG pathway acid00627
Organism: Acidovorax carolinensis NA2 (Prokaryotes > Bacteria > Betaproteobacteria > Acidovorax)
Projected from a reference pathway through KEGG orthologs, so not all of it need apply to this organism.
Class: Metabolism > Xenobiotics biodegradation and metabolism

Reactions
3,4-Dihydroxybenzoate => 4-Carboxy-2-hydroxymuconate semialdehyde. 3,4-Dihydroxybenzoate + Oxygen <=> 4-Carboxy-2-hydroxymuconate semialdehyde (R01632, EC 1.13.11.8). Catalysed by protocatechuate 4,5-dioxygenase, alpha chain: CBP33_05245; protocatechuate 4,5-dioxygenase, beta chain: CBP33_05250.
Phenol => 4-Hydroxybenzoate. 4-Hydroxybenzoate <=> Phenol + CO2 (R01238, EC 4.1.1.61). Catalysed by flavin prenyltransferase: CBP33_18470.
Nitrobenzene => Catechol. Nitrobenzene + Oxygen + NADH + H+ <=> Catechol + Nitrite + NAD+ (R07706, EC 1.14.12.23). Catalysed by naphthalene 1,2-dioxygenase subunit alpha: CBP33_05315.
Crotonoyl-CoA => (S)-3-Hydroxybutanoyl-CoA. (S)-3-Hydroxybutanoyl-CoA <=> Crotonoyl-CoA + H2O (R03026, EC 4.2.1.17). Catalysed by enoyl-CoA hydratase: CBP33_03630.
3-O-Methylgallate => 2-Pyrone-4,6-dicarboxylate. 3-O-Methylgallate + Oxygen <=> 2-Pyrone-4,6-dicarboxylate + Methanol (R04280, EC 1.13.11.8). Catalysed by protocatechuate 4,5-dioxygenase, alpha chain: CBP33_05245; protocatechuate 4,5-dioxygenase, beta chain: CBP33_05250.
2-Pyrone-4,6-dicarboxylate => (1E)-4-Oxobut-1-ene-1,2,4-tricarboxylate. 2-Pyrone-4,6-dicarboxylate + H2O <=> (1E)-4-Oxobut-1-ene-1,2,4-tricarboxylate (R04277, EC 3.1.1.57). Catalysed by 2-pyrone-4,6-dicarboxylate lactonase: CBP33_05240.
Gallate => (1E)-4-Oxobut-1-ene-1,2,4-tricarboxylate. Gallate + Oxygen <=> (1E)-4-Oxobut-1-ene-1,2,4-tricarboxylate (R09565, EC 1.13.11.8). Catalysed by protocatechuate 4,5-dioxygenase, alpha chain: CBP33_05245; protocatechuate 4,5-dioxygenase, beta chain: CBP33_05250.
3-O-Methylgallate => 4-Carboxy-2-hydroxy-6-methoxy-6-oxohexa-2,4-dienoate. 3-O-Methylgallate + Oxygen <=> 4-Carboxy-2-hydroxy-6-methoxy-6-oxohexa-2,4-dienoate (R09272, EC 1.13.11.8). Catalysed by protocatechuate 4,5-dioxygenase, alpha chain: CBP33_05245; protocatechuate 4,5-dioxygenase, beta chain: CBP33_05250.
2-Hydroxy-2-hydropyrone-4,6-dicarboxylate + NAD+ <=> 2-Pyrone-4,6-dicarboxylate + NADH + H+ (R04278, EC 1.1.1.312). Catalysed by 2-hydroxy-4-carboxymuconate semialdehyde hemiacetal dehydrogenase: CBP33_05255.
2-Hydroxy-2-hydropyrone-4,6-dicarboxylate + NADP+ <=> 2-Pyrone-4,6-dicarboxylate + NADPH + H+ (R04279, EC 1.1.1.312). Catalysed by 2-hydroxy-4-carboxymuconate semialdehyde hemiacetal dehydrogenase: CBP33_05255.
